Organism: Davidia involucrata
Source: MapMan bin assignment (PLAZA 5.0)

Genes assigned to this bin (3):
- Dinv02580
- Dinv37684
- Dinv39004

MapMan bin: Protein homeostasis > autophagy > phagophore expansion > ATG8-binding cargo receptor activities > cargo receptor protein (PUX7/8/9/13)
Identifier: 19.3.3.1.4
Parent bin: Protein homeostasis > autophagy > phagophore expansion > ATG8-binding cargo receptor activities
